Toluene degradation - Sinorhizobium alkalisoli
KEGG pathway eak00623
Organism: Sinorhizobium alkalisoli (Prokaryotes > Bacteria > Alphaproteobacteria > Sinorhizobium)
The steps and any description are KEGG's general ones. This genome's genes are matched to them by orthology.
Class: Metabolism > Xenobiotics biodegradation and metabolism

Toluene degradation, toluene => benzoate (module M00538, partly present):
(1) Toluene => Benzyl alcohol. Reaction R02550. No gene is listed for this step.
(2) Benzyl alcohol => Benzaldehyde. Benzyl alcohol + NAD+ <=> Benzaldehyde + NADH + H+ (R01763, EC 1.1.1.90). Catalysed by aryl-alcohol dehydrogenase: EKH55_1399.
(3) Benzaldehyde => Benzoate. Benzaldehyde + NAD+ + H2O <=> Benzoate + NADH + H+ (R01419, EC 1.2.1.28). Catalysed by benzaldehyde dehydrogenase (NAD): EKH55_1398.

Further reactions:
* 3-Hydroxybenzaldehyde => 3-Hydroxybenzoate. 3-Hydroxybenzaldehyde + NAD+ + H2O <=> 3-Hydroxybenzoate + NADH + H+ (R07667, EC 1.2.1.28). Catalysed by benzaldehyde dehydrogenase (NAD): EKH55_1398.
* 4-Hydroxybenzaldehyde => 4-Hydroxybenzoate. 4-Hydroxybenzaldehyde + NAD+ + H2O <=> 4-Hydroxybenzoate + NADH + H+ (R01293, EC 1.2.1.28). Catalysed by benzaldehyde dehydrogenase (NAD): EKH55_1398.
* 4-Methylcatechol => 3-Methyl-cis,cis-hexadienedioate. 4-Methylcatechol + Oxygen <=> 3-Methyl-cis,cis-hexadienedioate (R05299, EC 1.13.11.1). Catalysed by catechol 1,2-dioxygenase: EKH55_1608, EKH55_4343.
* 3-Methyl-cis,cis-hexadienedioate => 4-Methylmuconolactone. 4-Methylmuconolactone <=> 3-Methyl-cis,cis-hexadienedioate (R05300, EC 5.5.1.1). Catalysed by muconate cycloisomerase: EKH55_4341.
* 3-Methyl-cis,cis-hexadienedioate <=> 3-Methylmuconolactone (R09229, EC 5.5.1.1). Catalysed by muconate cycloisomerase: EKH55_4341.
* 3-Chloro-2-methyldienelactone => 3-Chloro-2-methylmaleylacetate. 3-Chloro-2-methyldienelactone + H2O <=> 3-Chloro-2-methylmaleylacetate (R09220, EC 3.1.1.45). Catalysed by carboxymethylenebutenolidase: EKH55_0379.
* 2-Chloro-5-methyl-cis-dienelactone => 2-Chloro-5-methylmaleylacetate. 2-Chloro-5-methyl-cis-dienelactone + H2O <=> 2-Chloro-5-methylmaleylacetate (R09222, EC 3.1.1.45). Catalysed by carboxymethylenebutenolidase: EKH55_0379.
* 2-Chloro-5-methylmaleylacetate => 5-Methylmaleylacetate. 2-Chloro-5-methylmaleylacetate + NADH + H+ <=> 5-Methylmaleylacetate + NAD+ + Hydrochloric acid (R09223, EC 1.3.1.32). Catalysed by maleylacetate reductase: EKH55_4635.
* 5-Methylmaleylacetate => 2-Methyl-3-oxoadipate. 5-Methylmaleylacetate + NADH + H+ <=> 2-Methyl-3-oxoadipate + NAD+ (R09224, EC 1.3.1.32). Catalysed by maleylacetate reductase: EKH55_4635.
